Organism: Bipolaris maydis C5. Proteins placed by automatic annotation (unreviewed entries).

Sub-pathway: 3,4-dihydroxybenzoate from 3-dehydroquinate
Step 1 of 2: 3-dehydroquinate dehydratase (EC 4.2.1.10). Genes: qutE (COCHEDRAFT_1186310, M2TX71)
  3-dehydroquinate = 3-dehydroshikimate + H2O [RHEA:21096]

Pathway: 3,4-dihydroxybenzoate biosynthesis (aromatic compound metabolism) in Bipolaris maydis C5.
